# Exopolysaccharide biosynthesis - Haloplanus rubicundus CBA1112
KEGG pathway haq00543
Organism: Haloplanus rubicundus CBA1112 (Prokaryotes > Archaea > Methanobacteriota > Haloplanus)
Projected from a reference pathway through KEGG orthologs, so not all of it need apply to this organism.
Class: Metabolism > Glycan biosynthesis and metabolism

[Genes]
- DU484_01965: serine acetyltransferase [K00640; EC 2.3.1.30]
